EMBL GEMs Mycobacterium saskatchewanense DSM 44616: Exchange and demand reactions
Organism: Mycobacterium saskatchewanense DSM 44616
136 reactions.

Boundary reactions, extracellular space, both ways: D-Glucose; H2O; 2-Dehydro-D-gluconate; H+; L-Leucine; 3 Hydroxyphenylacetic acid; 3-Methylbutanoic acid; L-Alanine; Chloride; L-alanine-D-glutamate-meso-2,6-diaminoheptanedioate-D-alanine; L-Arabinose; L Arabinitol; 4-Aminobutanoate; Acetoacetate; Acetaldehyde; Acetate; Choline; N-Acetylneuraminate; Phosphate; Acetyl-cystine-bimane; Adenosine; Inosine; Ammonium; Acetamide; L-Asparagine; D-Alanine; Glycine; L-Arginine; Cys-Gly; Maltose; N-Acetyl-D-glucosamine(anhydrous)N-Acetylmuramic acid; D Arabinose; Fe3+; L-Lysine; Ornithine; Arsenite; Arsenate; Potassium; L-Proline; Beta-Alanine; Methanol; Bimane; Butanesulfonate; Butanesulfonate; Butyrate (n-C4:0); Benzoate; Calcium; Choline sulfate; Citrate; Magnesium; Mn2+; Co2+; Zinc; Formate; Oxalate; CO2; Carbon monoxide; L-Carnitine; Cytosine; Cu2+; Cu+; Cyanate; O2; Cytidine; Diacetyl; Deoxyadenosine; Decanoate (n-C10:0); 2-Dehydro-3-deoxy-D-gluconate; D-Lactate; Deoxyribose; D-Galacturonate; Ethanolamine; Ethanesulfonate; Ethanesulfonate; Ethanol; H2; Fe2+; Enterochelin; Fe-enterobactin; Folate; D-Galactose; Reduced glutathione; D-Glucarate; D-Glucuronate; D-Glutamate; Glycine betaine; Glycolate; Glycerol; Guanosine; Guanine; Hydrogen sulfide; 3-hydroxycinnamic acid; Protoheme; Hexanesulfonate; 4-Hydroxyphenylacetate; 3-(3-hydroxy-phenyl)propionate; Hypoxanthine; Taurine; L-Isoleucine; Isethionic acid; Isethionate; Lactose; L-Lactate; Maltoheptaose; Molybdate; Undecaprenyl-diphospho-N-acetylmuramoyl-(N-acetylglucosamine)-L-ala-D-glu-meso-2,6-diaminopimeloyl-D-ala-D-ala; Undecaprenyl diphosphate; Methanesulfonate; Nitrite; Nitrate; Nitric oxide; Undecaprenyl diphosphate galactose-rhamnose-mannose-abequose-acetyl; Octanoate (n-C8:0); Phenylacetic acid; Phthiocerol dimycocerosate A (Mtb); (R)-Pantothenate; Propionate (n-C3:0); Putrescine; Pyruvate; Sulfate; L-Valine; Spermidine; D-Ribose; Shikimate; Sulfur; Sulfoacetate; Sulfoacetate; Toluene; Trehalose; Thiosulfate; Undecaprenyl phosphate; Xanthosine; D-Xylose.
Boundary reactions, cytosol, leaves the system: 4-Hydroxy-benzyl alcohol; Bis-molybdopterin guanine dinucleotide; Siroheme.